Pathway: DNA replication - Streptomyces coralus
KEGG pathway scoa03030
Organism: Streptomyces coralus (Prokaryotes > Bacteria > Actinomycetota > Streptomyces)
Projected from a reference pathway through KEGG orthologs, so not all of it need apply to this organism.
Class: Genetic Information Processing > Replication and repair

## Genes
  QU709_08575: 3'-5' exonuclease [K02342; EC 2.7.7.7]
  QU709_34095: DEDDh family exonuclease [K02342; EC 2.7.7.7]
  QU709_36045: 3'-5' exonuclease [K02342; EC 2.7.7.7]
  dnaE (QU709_32470): DNA polymerase III subunit alpha [K02337; EC 2.7.7.7]
  QU709_21960: DNA polymerase III subunit gamma and tau [K02343; EC 2.7.7.7]
  QU709_18525: DNA polymerase III subunit delta' [K02341; EC 2.7.7.7]
  holA (QU709_28595): DNA polymerase III subunit delta [K02340; EC 2.7.7.7]
  dnaN (QU709_21010): DNA polymerase III subunit beta [K02338; EC 2.7.7.7]
  dnaB (QU709_21175): replicative DNA helicase [K02314; EC 5.6.2.3]
  dnaG (QU709_29205): DNA primase [K02316; EC 2.7.7.101]
  ssb (QU709_18480): single-stranded DNA-binding protein [K03111]
  QU709_21155: single-stranded DNA-binding protein [K03111]
  QU709_27765: single-stranded DNA-binding protein [K03111]
  QU709_43185: ribonuclease H [K03469; EC 3.1.26.4]
  QU709_31090: bifunctional RNase H/acid phosphatase [K22316; EC 3.1.26.4, 3.1.3.73]
  QU709_10290: ribonuclease HII [K03470; EC 3.1.26.4]
  polA (QU709_32865): DNA polymerase I [K02335; EC 2.7.7.7]
  ligA (QU709_11900): NAD-dependent DNA ligase LigA [K01972; EC 6.5.1.2]
